# DNA damage response > nonhomologous end-joining (NHEJ) repair > Ku70-Ku80 helicase complex

Organism: Selaginella moellendorffii
Source: MapMan bin assignment (PLAZA 5.0)

DNA damage response > nonhomologous end-joining (NHEJ) repair > Ku70-Ku80 helicase complex > component KU70 (2):
SMO361G0513, SMO361G0769

DNA damage response > nonhomologous end-joining (NHEJ) repair > Ku70-Ku80 helicase complex > component KU80 (1):
SMO367G0514

Identifier: 14.4.1
Parent bin: DNA damage response > nonhomologous end-joining (NHEJ) repair
Child terms with annotated genes: DNA damage response > nonhomologous end-joining (NHEJ) repair > Ku70-Ku80 helicase complex > component KU70 (2); DNA damage response > nonhomologous end-joining (NHEJ) repair > Ku70-Ku80 helicase complex > component KU80 (1)
